Molybdopterin biosynthesis in Marinobacter oulmenensis

Class: Cofactor biosynthesis. Proteins placed by automatic annotation (unreviewed entries).

Member: molybdopterin synthase (EC 2.8.1.12). Genes: HNR38_001373 (A0A840UJB2)
  2 [molybdopterin-synthase sulfur-carrier protein]-C-terminal-Gly-aminoethanethioate + cyclic pyranopterin phosphate + H2O = molybdopterin + 2 [molybdopterin-synthase sulfur-carrier protein]-C-terminal Gly-Gly + 2 H(+) [RHEA:26333]
Member: molybdopterin molybdotransferase (EC 2.10.1.1). Genes: HNR38_001371 (A0A840UEQ0)
  adenylyl-molybdopterin + molybdate = Mo-molybdopterin + AMP + H(+) [RHEA:35047]
Member: GTP 3',8-cyclase (EC 4.1.99.22). Genes: moaA (HNR38_000564, A0A840UG10)
  GTP + AH2 + S-adenosyl-L-methionine = (8S)-3',8-cyclo-7,8-dihydroguanosine 5'-triphosphate + 5'-deoxyadenosine + L-methionine + A + H(+) [RHEA:49576]
Member: cyclic pyranopterin monophosphate synthase (EC 4.6.1.17). Genes: moaC (HNR38_003181, A0A840UEP3)
  (8S)-3',8-cyclo-7,8-dihydroguanosine 5'-triphosphate = cyclic pyranopterin phosphate + diphosphate [RHEA:49580]
Other members. Genes: HNR38_001370 (A0A840U596), HNR38_001372 (A0A840UIC9)
